One subsystem of Vibrio_splendidus_S51_bc46_testmultiplegenomes (TheMEMOLab/SalmonMicrobialGenomeAtlas_SMGA), a genome-scale metabolic model of Vibrio splendidus: 11 reactions and 10 genes.
The model file names no subsystems; reactions are grouped by the subsystem or pathway that their identifiers have in BiGG, VMH, KEGG or MetaCyc, so a group may be only a fragment of its pathway.

- NAD+ + L-Malate <-> H+ + NADH + Oxaloacetate in the cytosol. S malate NAD plus oxidoreductase (EC 1.1.1.299, 1.1.1.37), encoded by Vibrio_splendidus_S51_bc46__testmultiplegenomes.RAST.CDS.368.
- H2O + Acetyl-CoA + Oxaloacetate -> H+ + CoA + Citrate in the cytosol. acetyl CoA oxaloacetate C acetyltransferase thioester hydrolysing (EC 2.3.3.1, 2.3.3.16, 2.3.3.3), encoded by Vibrio_splendidus_S51_bc46__testmultiplegenomes.RAST.CDS.2321.
- Citrate <-> H2O + Cis-Aconitate in the cytosol. citrate hydro lyase cis aconitate forming (EC 4.2.1.3, 4.2.1.4), encoded by Vibrio_splendidus_S51_bc46__testmultiplegenomes.RAST.CDS.2623.
- Isocitrate <-> H2O + Cis-Aconitate in the cytosol. isocitrate hydro lyase cis aconitate forming (EC 4.2.1.3), encoded by Vibrio_splendidus_S51_bc46__testmultiplegenomes.RAST.CDS.2623.
- ATP + CoA + Succinate <-> ADP + Phosphate + Succinyl-CoA in the cytosol. Succinate CoA ligase ADP forming (EC 6.2.1.5), encoded by Vibrio_splendidus_S51_bc46__testmultiplegenomes.RAST.CDS.2314 and Vibrio_splendidus_S51_bc46__testmultiplegenomes.RAST.CDS.2313.
- Succinyl-CoA + Dihydrolipoamide <-> CoA + S-Succinyldihydrolipoamide in the cytosol. succinyl CoA enzyme N6 dihydrolipoyllysine S succinyltransferase (EC 2.3.1.61), encoded by Vibrio_splendidus_S51_bc46__testmultiplegenomes.RAST.CDS.2315.
- 3-Carboxy-1-hydroxypropyl-ThPP + Lipoamide <-> Thiamine diphosphate + S-Succinyldihydrolipoamide in the cytosol. R03316 (EC 1.2.4.2), encoded by Vibrio_splendidus_S51_bc46__testmultiplegenomes.RAST.CDS.2316.
- H+ + Thiamine diphosphate + 2-Oxoglutarate -> CO2 + 3-Carboxy-1-hydroxypropyl-ThPP in the cytosol. R00621 (EC 1.2.4.2), encoded by Vibrio_splendidus_S51_bc46__testmultiplegenomes.RAST.CDS.2316.
- L-Malate <-> H2O + Fumarate in the cytosol. S malate hydro lyase fumarate forming (EC 4.2.1.2), encoded by Vibrio_splendidus_S51_bc46__testmultiplegenomes.RAST.CDS.2986 or Vibrio_splendidus_S51_bc46__testmultiplegenomes.RAST.CDS.1254.
- NADP+ + Isocitrate <-> H+ + NADPH + Oxalatosuccinate(3-) in the cytosol. Isocitrate NADP plus oxidoreductase (EC 1.1.1.42), encoded by Vibrio_splendidus_S51_bc46__testmultiplegenomes.RAST.CDS.2108.
- H+ + Oxalatosuccinate(3-) -> CO2 + 2-Oxoglutarate in the cytosol. oxalosuccinate carboxy lyase 2 oxoglutarate forming (EC 1.1.1.42, 4.1.1.-), encoded by Vibrio_splendidus_S51_bc46__testmultiplegenomes.RAST.CDS.2108.

Subsystem: Citrate cycle (TCA cycle)